# Chromatin organisation > post-translational histone modification > histone lysine methylation > COMPASS histone trimethylation complex > component WDR5

Organism: Micromonas commoda
Source: MapMan bin assignment (PLAZA 5.0)

Genes assigned to this bin (1):
- MCO09G498

Identifier: 12.3.3.1.3
Parent bin: Chromatin organisation > post-translational histone modification > histone lysine methylation > COMPASS histone trimethylation complex
